Photosynthesis > photophosphorylation > photosystem I > PS-I complex > component PsaK
Brachypodium distachyon, MapMan bin assignment (PLAZA 5.0)

Identifier: 1.1.4.2.11
Parent bin: Photosynthesis > photophosphorylation > photosystem I > PS-I complex

Genes assigned to this bin (1):
- LOC100833427 (photosystem I reaction center subunit psaK, chloroplastic)
